# Nicotinate and nicotinamide metabolism - Campylobacter geochelonis
KEGG pathway cgeo00760
Organism: Campylobacter geochelonis (Prokaryotes > Bacteria > Campylobacterota > Campylobacter)
The steps and any description are KEGG's general ones. This genome's genes are matched to them by orthology.
Class: Metabolism > Metabolism of cofactors and vitamins

Reactions
* Nicotinate D-ribonucleotide <=> Deamino-NAD+. ATP + Nicotinate D-ribonucleotide <=> Diphosphate + Deamino-NAD+ (R03005, EC 2.7.7.18). Catalysed by nicotinate-nucleotide adenylyltransferase: nadD_rsfS (CGEO_1594).
* Deamino-NAD+ => NAD+. ATP + Deamino-NAD+ + Ammonia <=> AMP + Diphosphate + NAD+ (R00189, EC 6.3.1.5). Catalysed by NAD+ synthase: nadE (CGEO_0752).
* Succinate semialdehyde => Succinate. Succinate semialdehyde + NAD+ + H2O <=> Succinate + NADH + H+ (R00713, EC 1.2.1.16). Catalysed by succinate-semialdehyde dehydrogenase / glutarate-semialdehyde dehydrogenase: gabD (CGEO_1212).
* Succinate semialdehyde => Succinate. Succinate semialdehyde + NADP+ + H2O <=> Succinate + NADPH + H+ (R00714, EC 1.2.1.16, 1.2.1.79). Catalysed by succinate-semialdehyde dehydrogenase / glutarate-semialdehyde dehydrogenase: gabD.
* Nicotinate D-ribonucleotide <=> Nicotinate. Nicotinate D-ribonucleotide + Diphosphate + ADP + Orthophosphate <=> Nicotinate + 5-Phospho-alpha-D-ribose 1-diphosphate + ATP + H2O + H+ (R01724, EC 6.3.4.21). Catalysed by nicotinate phosphoribosyltransferase: pncBI (CGEO_1809).
* Nicotinate D-ribonucleotide => Nicotinate D-ribonucleoside. Nicotinate D-ribonucleotide + H2O <=> Nicotinate D-ribonucleoside + Orthophosphate (R03346, EC 3.1.3.5). Catalysed by 5'/3'-nucleotidase: umpG (CGEO_0281).
* Nicotinamide D-ribonucleotide <=> NAD+. ATP + Nicotinamide D-ribonucleotide <=> Diphosphate + NAD+ (R00137, EC 2.7.7.18). Catalysed by nicotinate-nucleotide adenylyltransferase: nadD_rsfS.
* NAD+ => NADP+. ATP + NAD+ <=> ADP + NADP+ (R00104, EC 2.7.1.23). Catalysed by NAD+ kinase: ppnK (CGEO_1391).
* NAD+ => Nicotinamide. NAD+ + Histone N6-acetyl-L-lysine + H2O <=> Nicotinamide + Histone-L-lysine + O-Acetyl-ADP-ribose + H+ (R10633, EC 2.3.1.286). Catalysed by NAD-dependent protein deacetylase/lipoamidase: npdA (CGEO_0102).
* NAD+ => Nicotinamide. NAD+ + Protein N6-acetyl-L-lysine + H2O <=> Nicotinamide + Protein lysine + O-Acetyl-ADP-ribose + H+ (R10634, EC 2.3.1.286). Catalysed by NAD-dependent protein deacetylase/lipoamidase: npdA.
* Nicotinamide D-ribonucleotide => Nicotinate D-ribonucleotide. Nicotinamide D-ribonucleotide + H2O <=> Nicotinate D-ribonucleotide + Ammonia (R02322, EC 3.5.1.42). Catalysed by nicotinamide-nucleotide amidase: pncC (CGEO_0524).
* Nicotinamide D-ribonucleotide => Nicotinamide-beta-riboside. Nicotinamide D-ribonucleotide + H2O <=> Nicotinamide-beta-riboside + Orthophosphate (R02323, EC 3.1.3.5). Catalysed by 5'/3'-nucleotidase: umpG.
